Organism: Amycolatopsis albispora. Proteins placed by automatic annotation (unreviewed entries).

Member: glutathione gamma-glutamate hydrolase (EC 3.4.19.13); gamma-glutamyltransferase (EC 2.3.2.2). Genes: A4R43_04785 (A0A344L1K3)
  glutathione + H2O = L-cysteinylglycine + L-glutamate [RHEA:28807]
  an S-substituted glutathione + H2O = an S-substituted L-cysteinylglycine + L-glutamate [RHEA:59468]
  an N-terminal (5-L-glutamyl)-[peptide] + an alpha-amino acid = 5-L-glutamyl amino acid + an N-terminal L-alpha-aminoacyl-[peptide] [RHEA:23904]

Pathway: glutathione metabolism (sulfur metabolism) in Amycolatopsis albispora.
